A KEGG organism pathway
Organism: Anopheles stephensi (Asian malaria mosquito) (Eukaryotes > Animals > Insects > Diptera)
Genes are placed on KEGG's reference pathway by orthology. The organism may not use every step.

Reaction sequence 1:
1. Pyruvate + Thiamin diphosphate => 2-(alpha-Hydroxyethyl)thiamine diphosphate. Pyruvate + Thiamin diphosphate <=> 2-(alpha-Hydroxyethyl)thiamine diphosphate + CO2 (R00014, EC 1.2.4.1). Catalysed by pyruvate dehydrogenase E1 component subunit alpha: 118506853, 118512344; pyruvate dehydrogenase E1 component subunit beta: Pdhb (118507375).
2. 2-(alpha-Hydroxyethyl)thiamine diphosphate + Enzyme N6-(lipoyl)lysine <=> [Dihydrolipoyllysine-residue acetyltransferase] S-acetyldihydrolipoyllysine + Thiamin diphosphate (R03270, EC 1.2.4.1). Catalysed by pyruvate dehydrogenase E1 component subunit alpha: 118506853, 118512344; pyruvate dehydrogenase E1 component subunit beta: Pdhb.
3. [Dihydrolipoyllysine-residue acetyltransferase] S-acetyldihydrolipoyllysine => Acetyl-CoA + Enzyme N6-(dihydrolipoyl)lysine. Acetyl-CoA + Enzyme N6-(dihydrolipoyl)lysine <=> CoA + [Dihydrolipoyllysine-residue acetyltransferase] S-acetyldihydrolipoyllysine (R02569, EC 2.3.1.12). Catalysed by pyruvate dehydrogenase E2 component (dihydrolipoyllysine-residue acetyltransferase): muc (118513883).
Alternative to steps 1-3: Pyruvate => Acetyl-CoA. Pyruvate + CoA + NAD+ <=> Acetyl-CoA + CO2 + NADH + H+ (R00209, EC 1.2.1.104). Catalysed by pyruvate dehydrogenase E1 component subunit alpha: 118506853, 118512344; pyruvate dehydrogenase E1 component subunit beta: Pdhb; dihydrolipoyl dehydrogenase: 118504752; pyruvate dehydrogenase E2 component (dihydrolipoyllysine-residue acetyltransferase): muc.
4. Enzyme N6-(dihydrolipoyl)lysine <=> Enzyme N6-(lipoyl)lysine. Enzyme N6-(dihydrolipoyl)lysine + NAD+ <=> Enzyme N6-(lipoyl)lysine + NADH + H+ (R07618, EC 1.8.1.4). Catalysed by dihydrolipoyl dehydrogenase: 118504752.

Reaction sequence 2:
1. Glycine + Lipoylprotein <=> [Protein]-S8-aminomethyldihydrolipoyllysine + CO2 (R03425, EC 1.4.4.2). Catalysed by glycine cleavage system P protein (glycine dehydrogenase): 118502685.
2. [Protein]-S8-aminomethyldihydrolipoyllysine + Tetrahydrofolate <=> Dihydrolipoylprotein + 5,10-Methylenetetrahydrofolate + Ammonia (R04125, EC 2.1.2.10). Catalysed by glycine cleavage system T protein (aminomethyltransferase): 118517575.
3. Dihydrolipoylprotein <=> Lipoylprotein. Dihydrolipoylprotein + NAD+ <=> Lipoylprotein + NADH + H+ (R03815, EC 1.8.1.4). Catalysed by dihydrolipoyl dehydrogenase: 118504752.
4. From the substrate of step 2: Glycine + Tetrahydrofolate => Ammonia + 5,10-Methylenetetrahydrofolate. Glycine + Tetrahydrofolate + NAD+ <=> 5,10-Methylenetetrahydrofolate + Ammonia + CO2 + NADH + H+ (R01221, EC 1.4.1.27). Catalysed by glycine cleavage system P protein (glycine dehydrogenase): 118502685; dihydrolipoyl dehydrogenase: 118504752; glycine cleavage system T protein (aminomethyltransferase): 118517575; glycine cleavage system H protein: ppl (118513272).

Reaction sequence 3:
1. Octanoyl-[acp] => [Glycine cleavage system H]-N6-octanoyl-L-lysine. Octanoyl-[acp] + Glycine cleavage system H <=> [Glycine cleavage system H]-N6-octanoyl-L-lysine + Acyl-carrier protein (R12428, EC 2.3.1.181). Catalysed by lipoyl(octanoyl) transferase 2: Lipt2 (118511887).
2. [Glycine cleavage system H]-N6-octanoyl-L-lysine => Dihydrolipoylprotein. [Glycine cleavage system H]-N6-octanoyl-L-lysine + [Fe-S] cluster scaffold protein carrying a [4Fe-4S]2+ cluster + 2 S-Adenosyl-L-methionine + 2 Reduced [2Fe-2S] ferredoxin + 8 H+ <=> Dihydrolipoylprotein + [Fe-S] cluster scaffold protein + 2 Hydrogen sulfide + 4 Fe2+ + 2 L-Methionine + 2 5'-Deoxyadenosine + 2 Oxidized [2Fe-2S] ferredoxin (R12424, EC 2.8.1.8). Catalysed by lipoyl synthase: 118506083, 118516530.
3. Dihydrolipoylprotein => Enzyme N6-(dihydrolipoyl)lysine. Dihydrolipoylprotein + Lipoyl-carrier protein E2 <=> Glycine cleavage system H + Enzyme N6-(dihydrolipoyl)lysine (R12432, EC 2.3.1.204). Catalysed by lipoyltransferase 1: Lipt1 (118504093).

Reaction sequence 4:
1. Octanoyl-[acp] => [Lipoyl-carrier protein E2]-N6-octanoyl-L-lysine. Octanoyl-[acp] + Lipoyl-carrier protein E2 <=> [Lipoyl-carrier protein E2]-N6-octanoyl-L-lysine + Acyl-carrier protein (R12427, EC 2.3.1.181). Catalysed by lipoyltransferase 1: Lipt1.
2. [Lipoyl-carrier protein E2]-N6-octanoyl-L-lysine => Enzyme N6-(dihydrolipoyl)lysine. [Lipoyl-carrier protein E2]-N6-octanoyl-L-lysine + [Fe-S] cluster scaffold protein carrying a [4Fe-4S]2+ cluster + 2 S-Adenosyl-L-methionine + 2 Reduced [2Fe-2S] ferredoxin + 8 H+ <=> Enzyme N6-(dihydrolipoyl)lysine + [Fe-S] cluster scaffold protein + 2 Hydrogen sulfide + 4 Fe2+ + 2 L-Methionine + 2 5'-Deoxyadenosine + 2 Oxidized [2Fe-2S] ferredoxin (R12423, EC 2.8.1.8). Catalysed by lipoyl synthase: 118506083, 118516530.
3. From the substrate of step 1: Octanoyl-[acp] => [Glycine cleavage system H]-N6-octanoyl-L-lysine. Reaction R12428 (Lipt2), as in step 1 of reaction sequence 3.
4. [Glycine cleavage system H]-N6-octanoyl-L-lysine => Dihydrolipoylprotein. Reaction R12424 (118506083, 118516530), as in step 2 of reaction sequence 3.

Further reactions:
Links Enzyme N6-(dihydrolipoyl)lysine + 2-Methylpropanoyl-CoA and [Dihydrolipoyllysine-residue (2-methylpropanoyl)transferase] S-(2-methylpropanoyl)dihydrolipoyllysine. 2-Methylpropanoyl-CoA + Enzyme N6-(dihydrolipoyl)lysine <=> CoA + [Dihydrolipoyllysine-residue (2-methylpropanoyl)transferase] S-(2-methylpropanoyl)dihydrolipoyllysine (R02662, EC 2.3.1.168). Catalysed by 2-oxoisovalerate dehydrogenase E2 component (dihydrolipoyl transacylase): Dbct (118511117).
Links Enzyme N6-(dihydrolipoyl)lysine + (S)-2-Methylbutanoyl-CoA and [Dihydrolipoyllysine-residue (2-methylpropanoyl)transferase] S-(2-methylbutanoyl)dihydrolipoyllysine. (S)-2-Methylbutanoyl-CoA + Enzyme N6-(dihydrolipoyl)lysine <=> CoA + [Dihydrolipoyllysine-residue (2-methylpropanoyl)transferase] S-(2-methylbutanoyl)dihydrolipoyllysine (R03174, EC 2.3.1.168). Catalysed by 2-oxoisovalerate dehydrogenase E2 component (dihydrolipoyl transacylase): Dbct.
Links Enzyme N6-(dihydrolipoyl)lysine + 3-Methylbutanoyl-CoA and [Dihydrolipoyllysine-residue (2-methylpropanoyl)transferase] S-(3-methylbutanoyl)dihydrolipoyllysine. 3-Methylbutanoyl-CoA + Enzyme N6-(dihydrolipoyl)lysine <=> CoA + [Dihydrolipoyllysine-residue (2-methylpropanoyl)transferase] S-(3-methylbutanoyl)dihydrolipoyllysine (R04097, EC 2.3.1.168). Catalysed by 2-oxoisovalerate dehydrogenase E2 component (dihydrolipoyl transacylase): Dbct.
2-Oxoglutarate + Thiamin diphosphate => 3-Carboxy-1-hydroxypropyl-ThPP. 2-Oxoglutarate + Thiamin diphosphate <=> 3-Carboxy-1-hydroxypropyl-ThPP + CO2 (R00621, EC 1.2.4.2). Catalysed by 2-oxoglutarate dehydrogenase E1 component: 118509527.
3-Carboxy-1-hydroxypropyl-ThPP + Enzyme N6-(lipoyl)lysine <=> [Dihydrolipoyllysine-residue succinyltransferase] S-succinyldihydrolipoyllysine + Thiamin diphosphate (R03316, EC 1.2.4.2). Catalysed by 2-oxoglutarate dehydrogenase E1 component: 118509527.
Links Thiamin diphosphate + 3-Methyl-2-oxobutanoic acid and 2-Methyl-1-hydroxypropyl-ThPP. 3-Methyl-2-oxobutanoic acid + Thiamin diphosphate <=> 2-Methyl-1-hydroxypropyl-ThPP + CO2 (R07599, EC 1.2.4.4). Catalysed by 2-oxoisovalerate dehydrogenase E1 component subunit alpha: BckdhA (118508517); 2-oxoisovalerate dehydrogenase E1 component subunit beta: BckdhB (118512164).
Links 2-Methyl-1-hydroxypropyl-ThPP + Enzyme N6-(lipoyl)lysine and Thiamin diphosphate + [Dihydrolipoyllysine-residue (2-methylpropanoyl)transferase] S-(2-methylpropanoyl)dihydrolipoyllysine. 2-Methyl-1-hydroxypropyl-ThPP + Enzyme N6-(lipoyl)lysine <=> [Dihydrolipoyllysine-residue (2-methylpropanoyl)transferase] S-(2-methylpropanoyl)dihydrolipoyllysine + Thiamin diphosphate (R07600, EC 1.2.4.4). Catalysed by 2-oxoisovalerate dehydrogenase E1 component subunit alpha: BckdhA; 2-oxoisovalerate dehydrogenase E1 component subunit beta: BckdhB.
Links Thiamin diphosphate + 4-Methyl-2-oxopentanoate and 3-Methyl-1-hydroxybutyl-ThPP. 4-Methyl-2-oxopentanoate + Thiamin diphosphate <=> 3-Methyl-1-hydroxybutyl-ThPP + CO2 (R07601, EC 1.2.4.4). Catalysed by 2-oxoisovalerate dehydrogenase E1 component subunit alpha: BckdhA; 2-oxoisovalerate dehydrogenase E1 component subunit beta: BckdhB.
Links 3-Methyl-1-hydroxybutyl-ThPP + Enzyme N6-(lipoyl)lysine and Thiamin diphosphate + [Dihydrolipoyllysine-residue (2-methylpropanoyl)transferase] S-(3-methylbutanoyl)dihydrolipoyllysine. 3-Methyl-1-hydroxybutyl-ThPP + Enzyme N6-(lipoyl)lysine <=> [Dihydrolipoyllysine-residue (2-methylpropanoyl)transferase] S-(3-methylbutanoyl)dihydrolipoyllysine + Thiamin diphosphate (R07602, EC 1.2.4.4). Catalysed by 2-oxoisovalerate dehydrogenase E1 component subunit alpha: BckdhA; 2-oxoisovalerate dehydrogenase E1 component subunit beta: BckdhB.
Links Thiamin diphosphate + (S)-3-Methyl-2-oxopentanoic acid and 2-Methyl-1-hydroxybutyl-ThPP. (S)-3-Methyl-2-oxopentanoic acid + Thiamin diphosphate <=> 2-Methyl-1-hydroxybutyl-ThPP + CO2 (R07603, EC 1.2.4.4). Catalysed by 2-oxoisovalerate dehydrogenase E1 component subunit alpha: BckdhA; 2-oxoisovalerate dehydrogenase E1 component subunit beta: BckdhB.
Links 2-Methyl-1-hydroxybutyl-ThPP + Enzyme N6-(lipoyl)lysine and Thiamin diphosphate + [Dihydrolipoyllysine-residue (2-methylpropanoyl)transferase] S-(2-methylbutanoyl)dihydrolipoyllysine. 2-Methyl-1-hydroxybutyl-ThPP + Enzyme N6-(lipoyl)lysine <=> [Dihydrolipoyllysine-residue (2-methylpropanoyl)transferase] S-(2-methylbutanoyl)dihydrolipoyllysine + Thiamin diphosphate (R07604, EC 1.2.4.4). Catalysed by 2-oxoisovalerate dehydrogenase E1 component subunit alpha: BckdhA; 2-oxoisovalerate dehydrogenase E1 component subunit beta: BckdhB.
Thiamin diphosphate + 2-Oxoadipate => 4-Carboxy-1-hydroxybutyryl-ThPP. 2-Oxoadipate + Thiamin diphosphate <=> 4-Carboxy-1-hydroxybutyryl-ThPP + CO2 (R13166, EC 1.2.4.-). Catalysed by 2-oxoadipate dehydrogenase E1 component: 118517501.
4-Carboxy-1-hydroxybutyryl-ThPP + Enzyme N6-(lipoyl)lysine <=> [Dihydrolipoyllysine-residue succinyltransferase] S-glutaryldihydrolipoyllysine + Thiamin diphosphate (R13167, EC 1.2.4.-). Catalysed by 2-oxoadipate dehydrogenase E1 component: 118517501.
[Dihydrolipoyllysine-residue succinyltransferase] S-glutaryldihydrolipoyllysine => Enzyme N6-(dihydrolipoyl)lysine + Glutaryl-CoA. Glutaryl-CoA + Enzyme N6-(dihydrolipoyl)lysine <=> CoA + [Dihydrolipoyllysine-residue succinyltransferase] S-glutaryldihydrolipoyllysine (R02571, EC 2.3.1.61). Catalysed by 2-oxoglutarate dehydrogenase E2 component (dihydrolipoamide succinyltransferase): 118506917.
[Dihydrolipoyllysine-residue succinyltransferase] S-succinyldihydrolipoyllysine => Succinyl-CoA + Enzyme N6-(dihydrolipoyl)lysine. Succinyl-CoA + Enzyme N6-(dihydrolipoyl)lysine <=> CoA + [Dihydrolipoyllysine-residue succinyltransferase] S-succinyldihydrolipoyllysine (R02570, EC 2.3.1.61). Catalysed by 2-oxoglutarate dehydrogenase E2 component (dihydrolipoamide succinyltransferase): 118506917.
Lipoyl-AMP => Enzyme N6-(lipoyl)lysine. Lipoyl-AMP + Lipoyl-carrier protein E2 <=> Enzyme N6-(lipoyl)lysine + AMP (R12450). Catalysed by lipoyltransferase 1: Lipt1.

Name of this pathway: Lipoic acid metabolism - Anopheles stephensi (Asian malaria mosquito)
KEGG pathway aste00785
Class: Metabolism > Metabolism of cofactors and vitamins

Modules complete in this genome:
Glycine cleavage system (M00621)
Pyruvate oxidation, pyruvate => acetyl-CoA (M00307)
Lipoic acid biosynthesis, eukaryotes, octanoyl-ACP => dihydrolipoyl-H (M00882)
Lipoic acid biosynthesis, animals and bacteria, octanoyl-ACP => dihydrolipoyl-H => dihydrolipoyl-E2 (M00883)
